Aureimonas ureilytica L24

Carbohydrate-active enzymes of this genome, by CAZy family (locus or protein name [GenBank protein]).
Taxonomy ID: 401562
Lineage: cellular organisms; Bacteria; Pseudomonadati; Pseudomonadota; Alphaproteobacteria; Hyphomicrobiales; Aurantimonadaceae; Aureimonas
Glycoside Hydrolases (GH) in 39 proteins; GlycosylTransferases (GT) in 45 proteins; Polysaccharide Lyases (PL) in 1 proteins; Carbohydrate Esterases (CE) in 4 proteins; Carbohydrate-Binding Modules (CBM) in 6 proteins

GH3 (2): ACP4J4_09230 [XSR90111.1]; ACP4J4_10985 (NagZ) [XSR90426.1]
GH4 (1): ACP4J4_02580 [XSR92244.1]
GH5 (1): ACP4J4_06585 [XSR92996.1]
GH8 (1): ACP4J4_03265 [XSR92371.1]
GH10 (1): ACP4J4_06960 [XSR93066.1]
GH13 (5): ACP4J4_06355 (TreY) [XSR92953.1]; ACP4J4_05840 [XSR92856.1]; ACP4J4_01355 (TreS) [XSR92018.1]; ACP4J4_17825 [XSR91702.1]; ACP4J4_06305 [XSR92943.1]
GH15 (2): ACP4J4_16700 [XSR91487.1]; ACP4J4_10315 [XSR90305.1]
GH23 (4): ACP4J4_09680 [XSR90187.1]; ACP4J4_00525 [XSR91866.1]; ACP4J4_16060 [XSR91365.1]; ACP4J4_06400 [XSR92962.1]
GH25 (2): ACP4J4_16080 [XSR91369.1]; ACP4J4_13110 [XSR90809.1]
GH31 (1): ACP4J4_19355 [XSR93947.1]
GH32 (1): ACP4J4_02945 [XSR92312.1]
GH42 (1): ACP4J4_19980 [XSR93908.1]
GH77 (1): ACP4J4_06350 (MalQ) [XSR92952.1]
GH88 (1): ACP4J4_10575 [XSR90355.1]
GH102 (1): ACP4J4_03695 (MltA) [XSR92454.1]
GH103 (4): ACP4J4_15040 [XSR91172.1]; ACP4J4_05945 [XSR92876.1]; ACP4J4_00585 [XSR91876.1]; ACP4J4_16085 [XSR91370.1]
GH154 (1): ACP4J4_10605 [XSR90361.1]
GH186 (2): ACP4J4_03605 [XSR92436.1]; ACP4J4_00365 [XSR91835.1]
GHnc (3): ACP4J4_19170 [XSR93721.1]; ACP4J4_10465 [XSR90333.1]; ACP4J4_19710 [XSR94012.1]
GT1 (1): ACP4J4_18105 [XSR91754.1]
GT2 (9): ACP4J4_19995 [XSR93911.1]; ACP4J4_00375 (MdoH) [XSR91837.1]; ACP4J4_19765 [XSR93868.1]; ACP4J4_17730 [XSR91684.1]; ACP4J4_17750 (fragment) [XSR91688.1]; ACP4J4_06945 [XSR93063.1]; ACP4J4_08535 [XSR93360.1]; ACP4J4_03275 (BcsA) [XSR92373.1]; ACP4J4_03960 [XSR92505.1]
GT2+GT4 (1): ACP4J4_19820 [XSR93877.1]
GT4 (12): ACP4J4_06580 [XSR92995.1]; ACP4J4_09065 [XSR93459.1]; ACP4J4_17740 [XSR91686.1]; ACP4J4_19910 [XSR93894.1]; ACP4J4_14260 [XSR91026.1]; ACP4J4_06555 [XSR92990.1]; ACP4J4_18940 [XSR93682.1]; ACP4J4_05925 (fragment) [XSR92872.1]; ACP4J4_17735 [XSR91685.1]; ACP4J4_17745 [XSR91687.1]; ACP4J4_09900 [XSR90229.1]; ACP4J4_19935 [XSR93899.1]
GT5 (1): ACP4J4_07365 (GlgA) [XSR93144.1]
GT19 (1): ACP4J4_11740 [XSR90560.1]
GT20 (1): ACP4J4_15395 [XSR91237.1]
GT25 (2): ACP4J4_14265 [XSR91027.1]; ACP4J4_12860 [XSR90762.1]
GT26+GT4 (1): ACP4J4_12730 [XSR90736.1]
GT28 (1): ACP4J4_16005 (MurG) [XSR91355.1]
GT30 (1): ACP4J4_07330 (WaaA) [XSR93137.1]
GT32 (1): ACP4J4_19985 [XSR93909.1]
GT35 (1): ACP4J4_07375 [XSR93146.1]
GT51 (5): ACP4J4_00225 [XSR91809.1]; ACP4J4_11380 [XSR90496.1]; ACP4J4_06425 [XSR93524.1]; ACP4J4_08255 [XSR93307.1]; ACP4J4_15895 (PbpC) [XSR91334.1]
GT116 (1): ACP4J4_15060 (fragment) [XSR91176.1]
GT119 (1): ACP4J4_16010 (FtsW) [XSR91356.1]
GTnc (3): ACP4J4_17765 [XSR91691.1]; ACP4J4_20000 [XSR93912.1]; ACP4J4_17725 [XSR91683.1]
PL33 (1): ACP4J4_10590 [XSR90358.1]
CE2 (1): ACP4J4_09915 [XSR90232.1]
CE4 (1): ACP4J4_06245 (PuuE) [XSR92931.1]
CE9 (1): ACP4J4_12115 (NagA) [XSR90625.1]
CE11 (1): ACP4J4_15970 (LpxC) [XSR91348.1]
CBM48+GH13 (4): ACP4J4_06345 (TreZ) [XSR92951.1]; ACP4J4_17990 (GlgX) [XSR93631.1]; ACP4J4_06315 (GlgB) [XSR92945.1]; ACP4J4_07350 (GlgX) [XSR93141.1]
CBM50 (2): ACP4J4_09920 [XSR90233.1]; ACP4J4_11025 [XSR90434.1]